Vesicle trafficking > exocytic trafficking > exocytosis regulation > regulatory protein (NERD1)
Prasinoderma coloniale, MapMan bin assignment (PLAZA 5.0)

Identifier: 22.5.2.3
Parent bin: Vesicle trafficking > exocytic trafficking > exocytosis regulation

Genes assigned to this bin (1):
- PRCOL_00007058
